A KEGG organism pathway
Organism: Nanchangia anserum (Prokaryotes > Bacteria > Actinomycetota > Nanchangia)
Genes are placed on KEGG's reference pathway by orthology. The organism may not use every step.

Reactions
- L-Selenocystathionine => Selenohomocysteine. L-Selenocystathionine + H2O <=> Selenohomocysteine + Ammonia + Pyruvate (R04941, EC 4.4.1.13). Catalysed by cysteine-S-conjugate beta-lyase: H8R18_04990.
- L-Selenomethionine => Selenomethionyl-tRNA(Met). ATP + L-Selenomethionine + tRNA(Met) <=> AMP + Diphosphate + Selenomethionyl-tRNA(Met) (R04773, EC 6.1.1.10). Catalysed by methionyl-tRNA synthetase: H8R18_06290.
- Selenite => Hydrogen selenide. Hydrogen selenide + 3 NADP+ + 3 H2O <=> Selenite + 3 NADPH + 5 H+ (R03596, EC 1.8.1.9). Catalysed by thioredoxin reductase (NADPH): trxB (H8R18_08555).
- Methylselenic acid => Methaneselenol. 2 NADPH + 2 H+ + Methylselenic acid <=> 2 NADP+ + 2 H2O + Methaneselenol (R09372, EC 1.8.1.9). Catalysed by thioredoxin reductase (NADPH): trxB.

Name of this pathway: Selenocompound metabolism - Nanchangia anserum
KEGG pathway wik00450
Class: Metabolism > Metabolism of other amino acids
